EMBL GEMs Bifidobacterium aesculapii DSM 26737: Sulfur metabolism
Organism: Bifidobacterium aesculapii DSM 26737
3 reactions.
The model file names no subsystems; reactions are grouped by the subsystem or pathway that their identifiers have in BiGG, VMH, KEGG or MetaCyc, so a group may be only a fragment of its pathway.

- 3 H2O + 3 NADP+ + Methanethiol <-> 4 H+ + Methanesulfonate + 3 NADPH in the cytosol. Metanesulfonate reductase  NADPH2 (EC 1.8.2.2), no gene assigned.
- 3 Menaquinol 8 [cytosol] + 2 H+ [periplasm] + Sulfite [periplasm] -> 3 Menaquinone 8 [cytosol] + 3 H2O [periplasm] + Hydrogen sulfide [periplasm]. Sulfite reductase (menaquinol) periplasmic, no gene assigned.
- 2 Reduced glutathione + Thiosulfate <-> Oxidized glutathione + Hydrogen sulfide + Sulfite in the cytosol. Thiosulfate Reductase (EC 2.8.1.3), no gene assigned.